Glutamate metabolism in Clostridium sartagoforme AAU1
Subsystem of AGORA2 Clostridium sartagoforme AAU1, a genome-scale metabolic model of Clostridium sartagoforme AAU1, version 2.01. It holds 7 reactions and 18 genes.

reaction | equation | compartment | EC | gene rule | PMID
GLUR: glutamate racemase | D-Glutamate <-> L-glutamate | cytosol | 5.1.1.3 | 1202534.3.1541.peg | -
GLNS: Glutamine Synthetase | ATP + L-glutamate + Ammonium -> ADP + L-glutamine + H+ + phosphate | cytosol | 6.3.1.2 | 1202534.3.1542_20.peg or 1202534.3.3218_18.peg | -
GLUN: glutaminase | L-glutamine + H2O -> L-glutamate + Ammonium | cytosol | 1.4.1.13, 1.4.7.1, 3.5.1.2, 3.5.1.38, 4.3.3.6, 6.3.4.2, 6.3.5.2, 6.3.5.4, 6.3.5.5 | 1202534.3.1827.peg or 1202534.3.1828.peg | -
GLUDC: Glutamate Decarboxylase | L-glutamate + H+ -> 4-Aminobutanoate + CO2 | cytosol | 4.1.1.15 | g.31085.CDS.3095 or g.31085.CDS.1646 | -
GLUDy: glutamate dehydrogenase (NADP) | L-glutamate + H2O + NADP+ <-> 2-Oxoglutarate + H+ + NADPH + Ammonium | cytosol | 1.4.1.4 | 1202534.3.2939_8.peg | -
GLUOX: L-Glutamate:NADP+ oxidoreductase (transaminating) | 2 L-glutamate + NADP+ <-> 2-Oxoglutarate + L-glutamine + H+ + NADPH | cytosol | 1.4.1.13 | (g.31085.CDS.2627 or g.31085.CDS.3489) and (g.31085.CDS.3625 or g.31085.CDS.1758 or g.31085.CDS.3987) | -
GLUSx: glutamate synthase (NADH2) | 2-Oxoglutarate + L-glutamine + H+ + NADH -> 2 L-glutamate + NAD+ | cytosol | 1.4.1.13 | 1202534.3.1192_2.peg or 1202534.3.2867_1.peg or 1202534.3.3215_2.peg or 1202534.3.3216_1.peg or 1202534.3.3304_2.peg | -

Genes: 1202534.3.1542_20.peg, 1202534.3.3218_18.peg, g.31085.CDS.3095, g.31085.CDS.1646, 1202534.3.2939_8.peg, 1202534.3.1827.peg, 1202534.3.1828.peg, g.31085.CDS.2627, g.31085.CDS.3489, g.31085.CDS.3625, g.31085.CDS.1758, g.31085.CDS.3987, 1202534.3.1541.peg, 1202534.3.1192_2.peg, 1202534.3.2867_1.peg, 1202534.3.3215_2.peg, 1202534.3.3216_1.peg, 1202534.3.3304_2.peg